# Protein biosynthesis > mRNA quality control > NMD Nonsense-Mediated Decay > eRF1-eRF3 aberrant mRNA detection complex

Organism: Gossypium hirsutum
Source: MapMan bin assignment (PLAZA 5.0)

Protein biosynthesis > mRNA quality control > NMD Nonsense-Mediated Decay > eRF1-eRF3 aberrant mRNA detection complex > component eRF1 (6):
Gohir.A03G066500 Gohir.D11G034200 Gohir.D07G182200 Gohir.A07G177000 Gohir.D03G093100 Gohir.A11G030881

Protein biosynthesis > mRNA quality control > NMD Nonsense-Mediated Decay > eRF1-eRF3 aberrant mRNA detection complex > GTPase component eRF3 (4):
Gohir.A09G174400, Gohir.A11G004200, Gohir.D09G171300, Gohir.D11G003700

Identifier: 17.3.2.1
Parent bin: Protein biosynthesis > mRNA quality control > NMD Nonsense-Mediated Decay
Child terms with annotated genes: Protein biosynthesis > mRNA quality control > NMD Nonsense-Mediated Decay > eRF1-eRF3 aberrant mRNA detection complex > component eRF1 (6); Protein biosynthesis > mRNA quality control > NMD Nonsense-Mediated Decay > eRF1-eRF3 aberrant mRNA detection complex > GTPase component eRF3 (4)
